Regulon: Eucgr.C04090 targets
Species: Eucalyptus grandis
Database: PlantRegMap
Method: promoter scan with the factor's binding motif, no further support

Genes with the motif in their promoter (685):
Eucgr.B00022, Eucgr.B02935, Eucgr.B01426, Eucgr.J00641, Eucgr.G03095, Eucgr.G02094, Eucgr.D00100, Eucgr.I02239, Eucgr.K01838, Eucgr.E03991, Eucgr.I02226, Eucgr.H02492, Eucgr.H04087, Eucgr.D02280, Eucgr.F02925, Eucgr.G02116, Eucgr.F00095, Eucgr.K03580, Eucgr.C00530, Eucgr.H00075, Eucgr.K01922, Eucgr.E03901, Eucgr.K02458, Eucgr.C00615, Eucgr.K02323,
Eucgr.J00283, Eucgr.K03549, Eucgr.J02252, Eucgr.C00129, Eucgr.D01723, Eucgr.H01017, Eucgr.C00488, Eucgr.D02654, Eucgr.C00185, Eucgr.J01278, Eucgr.E01837, Eucgr.J00202, Eucgr.B03905, Eucgr.A02166, Eucgr.B02453, Eucgr.C00758, Eucgr.K02383, Eucgr.D01861, Eucgr.E01095, Eucgr.C02910, Eucgr.A02885, Eucgr.D02141, Eucgr.F04404, Eucgr.C00512, Eucgr.C01021,
Eucgr.F02083, Eucgr.H04538, Eucgr.F00715, Eucgr.L02994, Eucgr.I01547, Eucgr.F02763, Eucgr.F04257, Eucgr.I01228, Eucgr.B03393, Eucgr.H01256, Eucgr.A02505, Eucgr.E01242, Eucgr.C01043, Eucgr.F03254, Eucgr.D02107, Eucgr.D00288, Eucgr.B03929, Eucgr.A01514, Eucgr.K01869, Eucgr.B00384, Eucgr.D01915, Eucgr.A01088, Eucgr.I01624, Eucgr.I02628, Eucgr.F02788,
Eucgr.B03991, Eucgr.E03948, Eucgr.K00076, Eucgr.H05116, Eucgr.F01219, Eucgr.L01909, Eucgr.E00767, Eucgr.H03843, Eucgr.K02107, Eucgr.F01299, Eucgr.G03127, Eucgr.J01038, Eucgr.A01283, Eucgr.K01526, Eucgr.C01111, Eucgr.A00725, Eucgr.F03787, Eucgr.K00961, Eucgr.H00953, Eucgr.K02700, Eucgr.F00167, Eucgr.A00397, Eucgr.D01693, Eucgr.H03292, Eucgr.B03018,
Eucgr.I01694, Eucgr.J02850, Eucgr.J00422, Eucgr.D02325, Eucgr.A02734, Eucgr.G00721, Eucgr.G02559, Eucgr.C03917, Eucgr.K01714, Eucgr.F01633, Eucgr.H00218, Eucgr.I01788, Eucgr.L01523, Eucgr.B02301, Eucgr.D01365, Eucgr.D00300, Eucgr.D02127, Eucgr.K01749, Eucgr.D02386, Eucgr.H04638, Eucgr.C02205, Eucgr.C00904, Eucgr.B02947, Eucgr.L00890, Eucgr.G02109,
Eucgr.K01267, Eucgr.J03190, Eucgr.K01670, Eucgr.F04339, Eucgr.E00700, Eucgr.J01514, Eucgr.B00582, Eucgr.F01818, Eucgr.H00589, Eucgr.K01130, Eucgr.I00731, Eucgr.F04059, Eucgr.H02879, Eucgr.H04481, Eucgr.H00590, Eucgr.H00555, Eucgr.G00557, Eucgr.J01216, Eucgr.B02281, Eucgr.E00844, Eucgr.I01011, Eucgr.F04352, Eucgr.E01037, Eucgr.K02398, Eucgr.B00761,
Eucgr.K00326, Eucgr.F01782, Eucgr.A00036, Eucgr.F01530, Eucgr.J01766, Eucgr.D02301, Eucgr.G02309, Eucgr.H00770, Eucgr.L00069, Eucgr.K02044, Eucgr.H04646, Eucgr.H00538, Eucgr.G01936, Eucgr.D00337, Eucgr.G02948, Eucgr.K02126, Eucgr.K03562, Eucgr.H02502, Eucgr.E00662, Eucgr.H02855, Eucgr.G02560, Eucgr.H02665, Eucgr.G02884, Eucgr.B00027, Eucgr.B02272,
Eucgr.A02639, Eucgr.B01288, Eucgr.B00073, Eucgr.C03405, Eucgr.E01712, Eucgr.C00357, Eucgr.D01664, Eucgr.D00394, Eucgr.B03935, Eucgr.H03150, Eucgr.B03389, Eucgr.F02906, Eucgr.F01554, Eucgr.A02659, Eucgr.I00789, Eucgr.K03579, Eucgr.H04724, Eucgr.J01225, Eucgr.E02861, Eucgr.K00395, Eucgr.A01571, Eucgr.A01591, Eucgr.H01690, Eucgr.A00869, Eucgr.A02754,
Eucgr.C03175, Eucgr.G01234, Eucgr.B01993, Eucgr.J00388, Eucgr.K02961, Eucgr.B00551, Eucgr.F03919, Eucgr.C00594, Eucgr.B01228, Eucgr.K01483, Eucgr.L02879, Eucgr.F03689, Eucgr.G01276, Eucgr.L00043, Eucgr.F03121, Eucgr.K01289, Eucgr.G02567, Eucgr.F01141, Eucgr.D00622, Eucgr.E00051, Eucgr.D01707, Eucgr.I01174, Eucgr.B02642, Eucgr.D00350, Eucgr.I00554,
Eucgr.K02542, Eucgr.K00408, Eucgr.D00626, Eucgr.B00599, Eucgr.J00409, Eucgr.F03667, Eucgr.H01193, Eucgr.K02567, Eucgr.B01260, Eucgr.D01841, Eucgr.F03868, Eucgr.F00716, Eucgr.E00323, Eucgr.F02615, Eucgr.D02335, Eucgr.A00544, Eucgr.G02628, Eucgr.C03804, Eucgr.A01105, Eucgr.F04419, Eucgr.J00269, Eucgr.F02460, Eucgr.G02829, Eucgr.D00695, Eucgr.K00220,
Eucgr.A01894, Eucgr.H04620, Eucgr.F01572, Eucgr.G03074, Eucgr.F03800, Eucgr.K02666, Eucgr.D00755, Eucgr.J02842, Eucgr.B02414, Eucgr.B02390, Eucgr.L01961, Eucgr.B03981, Eucgr.C00354, Eucgr.J00639, Eucgr.D02376, Eucgr.D01945, Eucgr.K02481, Eucgr.I00541, Eucgr.B03079, Eucgr.J00287, Eucgr.D01301, Eucgr.H00092, Eucgr.G03138, Eucgr.C00012, Eucgr.K01508,
Eucgr.J02242, Eucgr.B03986, Eucgr.F03340, Eucgr.H03032, Eucgr.A01166, Eucgr.B03955, Eucgr.B02733, Eucgr.H00323, Eucgr.D00004, Eucgr.E00637, Eucgr.K01244, Eucgr.E02747, Eucgr.A02383, Eucgr.K03116, Eucgr.A00992, Eucgr.F03228, Eucgr.B02237, Eucgr.E01260, Eucgr.H01079, Eucgr.G02743, Eucgr.K02663, Eucgr.F03883, Eucgr.E02767, Eucgr.H03552, Eucgr.J01649,
Eucgr.E00282, Eucgr.J02265, Eucgr.A02417, Eucgr.J01051, Eucgr.H00773, Eucgr.K00332, Eucgr.D01358, Eucgr.H01659, Eucgr.H04099, Eucgr.A01293, Eucgr.D00785, Eucgr.F02776, Eucgr.H02218, Eucgr.J02173, Eucgr.G01609, Eucgr.L00666, Eucgr.B03540, Eucgr.F01754, Eucgr.H04128, Eucgr.J00084, Eucgr.L00687, Eucgr.A01297, Eucgr.I01959, Eucgr.I02260, Eucgr.B01130,
Eucgr.B00291, Eucgr.B02446, Eucgr.F03529, Eucgr.A01266, Eucgr.J02065, Eucgr.B02371, Eucgr.E01009, Eucgr.D00034, Eucgr.I02241, Eucgr.G02200, Eucgr.K00862, Eucgr.G02311, Eucgr.D02219, Eucgr.H03180, Eucgr.G02796, Eucgr.H04673, Eucgr.J00024, Eucgr.H03252, Eucgr.E00409, Eucgr.K01557, Eucgr.E01902, Eucgr.H03829, Eucgr.I01760, Eucgr.H00792, Eucgr.D02203,
Eucgr.E04077, Eucgr.C00319, Eucgr.G00376, Eucgr.H03396, Eucgr.H00891, Eucgr.J02856, Eucgr.F00224, Eucgr.K02283, Eucgr.C01295, Eucgr.D02613, Eucgr.C04236, Eucgr.K02281, Eucgr.D02121, Eucgr.D02406, Eucgr.E00653, Eucgr.E01184, Eucgr.K00402, Eucgr.E03158, Eucgr.A01433, Eucgr.I01656, Eucgr.J00681, Eucgr.B01280, Eucgr.C01005, Eucgr.J02528, Eucgr.K02826,
Eucgr.K03449, Eucgr.K00370, Eucgr.B04025, Eucgr.B03305, Eucgr.D00478, Eucgr.B03691, Eucgr.F02782, Eucgr.F02589, Eucgr.E00554, Eucgr.B00669, Eucgr.F04137, Eucgr.D00173, Eucgr.I02531, Eucgr.D00613, Eucgr.I01670, Eucgr.D02063, Eucgr.K02204, Eucgr.H02826, Eucgr.E01405, Eucgr.D02446, Eucgr.B03731, Eucgr.J01501, Eucgr.D01414, Eucgr.C00907, Eucgr.H03550,
Eucgr.F03993, Eucgr.K01387, Eucgr.F01126, Eucgr.H00389, Eucgr.D01084, Eucgr.G03001, Eucgr.D00636, Eucgr.H00568, Eucgr.I02638, Eucgr.J00905, Eucgr.J00725, Eucgr.H02664, Eucgr.E00765, Eucgr.D01353, Eucgr.H01686, Eucgr.A01225, Eucgr.B02391, Eucgr.I00536, Eucgr.J01992, Eucgr.B03678, Eucgr.K02493, Eucgr.I00379, Eucgr.L03666, Eucgr.H03871, Eucgr.H00138,
Eucgr.F01476, Eucgr.B03606, Eucgr.H04105, Eucgr.B03643, Eucgr.J00176, Eucgr.B03019, Eucgr.F02703, Eucgr.G03015, Eucgr.G02459, Eucgr.E00113, Eucgr.K02038, Eucgr.G02451, Eucgr.I01379, Eucgr.B02996, Eucgr.A02236, Eucgr.B02701, Eucgr.C02137, Eucgr.D02048, Eucgr.F03770, Eucgr.G02423, Eucgr.C02162, Eucgr.L01005, Eucgr.J02413, Eucgr.I01733, Eucgr.I01605,
Eucgr.D00655, Eucgr.F00737, Eucgr.B02683, Eucgr.D01712, Eucgr.J01770, Eucgr.K01803, Eucgr.I01574, Eucgr.E03940, Eucgr.G03321, Eucgr.C02902, Eucgr.G01059, Eucgr.H03532, Eucgr.K02946, Eucgr.B01028, Eucgr.D01140, Eucgr.D01844, Eucgr.D00697, Eucgr.J00999, Eucgr.H04046, Eucgr.G02755, Eucgr.B01774, Eucgr.B03298, Eucgr.E00101, Eucgr.E00244, Eucgr.B00342,
Eucgr.I01783, Eucgr.A00383, Eucgr.D01052, Eucgr.D01069, Eucgr.B03908, Eucgr.E00013, Eucgr.I00373, Eucgr.L01888, Eucgr.I02680, Eucgr.C03977, Eucgr.I01007, Eucgr.C00905, Eucgr.F02707, Eucgr.G00323, Eucgr.F04068, Eucgr.I00763, Eucgr.B02472, Eucgr.A02638, Eucgr.B02326, Eucgr.F02644, Eucgr.C00955, Eucgr.F04089, Eucgr.E00663, Eucgr.E03766, Eucgr.H02639,
Eucgr.I00328, Eucgr.B03934, Eucgr.C02016, Eucgr.B02760, Eucgr.K01953, Eucgr.B02715, Eucgr.D01378, Eucgr.C02596, Eucgr.K02947, Eucgr.F04229, Eucgr.D01308, Eucgr.A02839, Eucgr.B00749, Eucgr.G02835, Eucgr.D02624, Eucgr.J00233, Eucgr.J02565, Eucgr.I01607, Eucgr.I00254, Eucgr.F04109, Eucgr.B00804, Eucgr.D01960, Eucgr.E00801, Eucgr.A01486, Eucgr.F03738,
Eucgr.L03707, Eucgr.B03782, Eucgr.H01141, Eucgr.F02922, Eucgr.C02889, Eucgr.D01713, Eucgr.I01494, Eucgr.C00842, Eucgr.B00462, Eucgr.B00700, Eucgr.F00443, Eucgr.B02392, Eucgr.K03561, Eucgr.H03094, Eucgr.G03238, Eucgr.A01019, Eucgr.A00600, Eucgr.A00980, Eucgr.E03040, Eucgr.D01441, Eucgr.C03388, Eucgr.E00259, Eucgr.C00435, Eucgr.L01254, Eucgr.B00758,
Eucgr.K01860, Eucgr.B03966, Eucgr.L02714, Eucgr.C03702, Eucgr.G01113, Eucgr.G02204, Eucgr.E00206, Eucgr.A00764, Eucgr.J00389, Eucgr.D02277, Eucgr.K01334, Eucgr.F03886, Eucgr.K00929, Eucgr.I01636, Eucgr.H00749, Eucgr.J01189, Eucgr.B01988, Eucgr.H03887, Eucgr.B03706, Eucgr.G02103, Eucgr.B03436, Eucgr.B00135, Eucgr.F03089, Eucgr.D01680, Eucgr.B03866,
Eucgr.C00940, Eucgr.E02995, Eucgr.J01789, Eucgr.F02583, Eucgr.K02388, Eucgr.G01730, Eucgr.K02409, Eucgr.F03119, Eucgr.B01121, Eucgr.H02940, Eucgr.A00981, Eucgr.F03282, Eucgr.D02594, Eucgr.I01335, Eucgr.I02150, Eucgr.B03390, Eucgr.K00984, Eucgr.D02052, Eucgr.K01958, Eucgr.J01047, Eucgr.K02600, Eucgr.H02990, Eucgr.F03422, Eucgr.H00327, Eucgr.G02583,
Eucgr.J01052, Eucgr.E00909, Eucgr.C03030, Eucgr.A01513, Eucgr.I01660, Eucgr.E00539, Eucgr.K03018, Eucgr.D02321, Eucgr.B02033, Eucgr.J02559, Eucgr.C03571, Eucgr.A01747, Eucgr.H03454, Eucgr.J01341, Eucgr.C00607, Eucgr.B02398, Eucgr.E00273, Eucgr.C03452, Eucgr.H03448, Eucgr.G02401, Eucgr.F03482, Eucgr.G01952, Eucgr.I00230, Eucgr.H02555, Eucgr.A02242,
Eucgr.K01918, Eucgr.E03445, Eucgr.G00082, Eucgr.E03367, Eucgr.K02077, Eucgr.B01534, Eucgr.G00086, Eucgr.I02712, Eucgr.F00694, Eucgr.C03774, Eucgr.A01826, Eucgr.D01660, Eucgr.E03209, Eucgr.E02770, Eucgr.J00748, Eucgr.C02592, Eucgr.B02411, Eucgr.J02702, Eucgr.G00337, Eucgr.A01824, Eucgr.F04338, Eucgr.H02473, Eucgr.I02303, Eucgr.B03269, Eucgr.I00428,
Eucgr.D02054, Eucgr.B03418, Eucgr.H03380, Eucgr.C00299, Eucgr.G00874, Eucgr.E00115, Eucgr.F01169, Eucgr.G00688, Eucgr.E00929, Eucgr.F00890, Eucgr.I01991, Eucgr.B01385, Eucgr.E03917, Eucgr.F04470, Eucgr.L01519, Eucgr.F04380, Eucgr.G02447, Eucgr.I02268, Eucgr.H00375, Eucgr.I02058, Eucgr.E01328, Eucgr.D02211, Eucgr.E04152, Eucgr.J03089, Eucgr.J00103,
Eucgr.H04383, Eucgr.H04329, Eucgr.I01650, Eucgr.C00773, Eucgr.J00820, Eucgr.A02453, Eucgr.E00771, Eucgr.A01927, Eucgr.I01081, Eucgr.G01764
